Organism: Centipeda timonae. Proteins placed by automatic annotation (unreviewed entries).

Sub-pathway: D-alanine from L-alanine
Step 1 of 1: alanine racemase (EC 5.1.1.1). Genes: alr (H1B31_11275, A0A7G7VJV3)
  L-alanine = D-alanine [RHEA:20249]

Pathway: D-alanine biosynthesis (amino-acid biosynthesis) in Centipeda timonae.
